Protein glycosylation in Antricoccus suffuscus

Class: Protein modification. Proteins placed by automatic annotation (unreviewed entries).

Other members. Genes: CLV47_10731 (A0A2T0ZZX5)
